Lipid metabolism > fatty acid biosynthesis > fatty acid desaturation > electron supply
Lupinus albus, MapMan bin assignment (PLAZA 5.0)

Identifier: 5.1.7.1
Parent bin: Lipid metabolism > fatty acid biosynthesis > fatty acid desaturation
Child terms with annotated genes: Lipid metabolism > fatty acid biosynthesis > fatty acid desaturation > electron supply > NADH:cytochrome-b5 reductase (CBR1) (3); Lipid metabolism > fatty acid biosynthesis > fatty acid desaturation > electron supply > cytochrome electron shuttle hemoprotein (Cyt-b5) (10)

Lipid metabolism > fatty acid biosynthesis > fatty acid desaturation > electron supply > NADH:cytochrome-b5 reductase (CBR1) (3):
Lalb_Chr14g0364971 Lalb_Chr19g0132521 Lalb_Chr22g0358461

Lipid metabolism > fatty acid biosynthesis > fatty acid desaturation > electron supply > cytochrome electron shuttle hemoprotein (Cyt-b5) (10):
Lalb_Chr03g0041741, Lalb_Chr04g0255541, Lalb_Chr08g0239931, Lalb_Chr08g0239941, Lalb_Chr10g0100751, Lalb_Chr11g0062821, Lalb_Chr11g0067161, Lalb_Chr12g0209661, Lalb_Chr13g0291171, Lalb_Chr17g0342851
